One subsystem of EMBL GEMs Paraburkholderia xenovorans LB400, a genome-scale metabolic model of Paraburkholderia xenovorans LB400: 3 reactions and 4 genes.
The model file names no subsystems; reactions are grouped by the subsystem or pathway that their identifiers have in BiGG, VMH, KEGG or MetaCyc, so a group may be only a fragment of its pathway.

1. Dehydrogluconokinase, EC 2.7.1.13
   ATP + 2 H+ + 2-Dehydro-D-gluconate => ADP + 6-Phospho-2-dehydro-D-gluconate  (cytosol)
   Genes: WP_011488594.1

2. Phosphogluconate 2 dehydrogenase, EC 1.1.1.43
   NADPH + 6-Phospho-2-dehydro-D-gluconate <=> 6-Phospho-D-gluconate + 2 H+ + NADP+  (cytosol)
   Genes: WP_011488592.1

3. GADktpp, EC 1.1.99.3
   FAD [cytosol] + D-Gluconate [periplasm] <=> FADH2 [cytosol] + 2-Dehydro-D-gluconate [periplasm]
   Genes: WP_011486731.1 and WP_011490855.1

Subsystem: Glycolysis